AMP biosynthesis via salvage pathway in Gloeophyllum trabeum ATCC 11539

Class: Purine metabolism. Proteins placed by automatic annotation (unreviewed entries).

Sub-pathway: AMP from adenine
Step 1 of 1: adenine phosphoribosyltransferase (EC 2.4.2.7). Genes: GLOTRDRAFT_114025 (S7QHL9)
  AMP + diphosphate = 5-phospho-alpha-D-ribose 1-diphosphate + adenine [RHEA:16609]

Sub-pathway: AMP from adenosine
Step 1 of 1: adenosine kinase (EC 2.7.1.20). Genes: GLOTRDRAFT_112838 (S7RYP9)
  adenosine + ATP = AMP + ADP + H(+) [RHEA:20824]
